L-proline biosynthesis in Mizugakiibacter sediminis

Class: Amino-acid biosynthesis. Proteins placed by automatic annotation (unreviewed entries).

Sub-pathway: L-proline from L-glutamate 5-semialdehyde
Step 1 of 1: pyrroline-5-carboxylate reductase (EC 1.5.1.2). Genes: proC (MBSD_n0438, A0A0K8QK12)
  L-proline + NAD(+) = (S)-1-pyrroline-5-carboxylate + NADH + 2 H(+) [RHEA:14105]
  L-proline + NADP(+) = (S)-1-pyrroline-5-carboxylate + NADPH + 2 H(+) [RHEA:14109]
